L-histidine biosynthesis in Colwellia demingiae

Class: Amino-acid biosynthesis. Proteins placed by automatic annotation (unreviewed entries).

Sub-pathway: L-histidine from 5-phospho-alpha-D-ribose 1-diphosphate
Step 1 of 9: ATP phosphoribosyltransferase (EC 2.4.2.17). Genes: hisG (ESZ36_21785, A0A5C6Q4J1)
  1-(5-phospho-beta-D-ribosyl)-ATP + diphosphate = 5-phospho-alpha-D-ribose 1-diphosphate + ATP [RHEA:18473]
Step 3 of 9: phosphoribosyl-AMP cyclohydrolase (EC 3.5.4.19); phosphoribosyl-ATP diphosphatase (EC 3.6.1.31). Genes: hisI (ESZ36_21820, A0A5C6Q561)
  1-(5-phospho-beta-D-ribosyl)-5'-AMP + H2O = 1-(5-phospho-beta-D-ribosyl)-5-[(5-phospho-beta-D-ribosylamino)methylideneamino]imidazole-4-carboxamide [RHEA:20049]
  1-(5-phospho-beta-D-ribosyl)-ATP + H2O = 1-(5-phospho-beta-D-ribosyl)-5'-AMP + diphosphate + H(+) [RHEA:22828]
Step 4 of 9: 1-(5-phosphoribosyl)-5-[(5-phosphoribosylamino)methylideneamino]imidazole-4-carboxamide isomerase (EC 5.3.1.16). Genes: hisA (ESZ36_21810, A0A5C6Q471)
  1-(5-phospho-beta-D-ribosyl)-5-[(5-phospho-beta-D-ribosylamino)methylideneamino]imidazole-4-carboxamide = 5-[(5-phospho-1-deoxy-D-ribulos-1-ylimino)methylamino]-1-(5-phospho-beta-D-ribosyl)imidazole-4-carboxamide [RHEA:15469]
Step 5 of 9: imidazole glycerol-phosphate synthase (EC 4.3.2.10). Genes: hisF (ESZ36_21815, A0A5C6Q4C7)
  5-[(5-phospho-1-deoxy-D-ribulos-1-ylimino)methylamino]-1-(5-phospho-beta-D-ribosyl)imidazole-4-carboxamide + L-glutamine = D-erythro-1-(imidazol-4-yl)glycerol 3-phosphate + 5-amino-1-(5-phospho-beta-D-ribosyl)imidazole-4-carboxamide + L-glutamate + H(+) [RHEA:24793]
Step 5 of 9: imidazole glycerol-phosphate synthase (EC 4.3.2.10); glutaminase (EC 3.5.1.2). Genes: hisH (ESZ36_21805, A0A5C6Q4B9)
  5-[(5-phospho-1-deoxy-D-ribulos-1-ylimino)methylamino]-1-(5-phospho-beta-D-ribosyl)imidazole-4-carboxamide + L-glutamine = D-erythro-1-(imidazol-4-yl)glycerol 3-phosphate + 5-amino-1-(5-phospho-beta-D-ribosyl)imidazole-4-carboxamide + L-glutamate + H(+) [RHEA:24793]
  L-glutamine + H2O = L-glutamate + NH4(+) [RHEA:15889]
Step 6 of 9: imidazoleglycerol-phosphate dehydratase (EC 4.2.1.19); histidinol-phosphatase (EC 3.1.3.15). Genes: hisB (ESZ36_21800, A0A5C6Q4A9)
  D-erythro-1-(imidazol-4-yl)glycerol 3-phosphate = 3-(imidazol-4-yl)-2-oxopropyl phosphate + H2O [RHEA:11040]
  L-histidinol phosphate + H2O = L-histidinol + phosphate [RHEA:14465]
Step 7 of 9: histidinol-phosphate transaminase (EC 2.6.1.9). Genes: hisC (ESZ36_21795, A0A5C6Q4B3)
  L-histidinol phosphate + 2-oxoglutarate = 3-(imidazol-4-yl)-2-oxopropyl phosphate + L-glutamate [RHEA:23744]
Step 9 of 9: histidinol dehydrogenase (EC 1.1.1.23). Genes: hisD (ESZ36_21790, A0A5C6Q4A4)
  L-histidinol + 2 NAD(+) + H2O = L-histidine + 2 NADH + 3 H(+) [RHEA:20641]
